Organism: Nicotiana sylvestris
Source: PlantRegMap

Genes with the motif in their promoter (1192):
atpA, LOC104209951, LOC104209954, LOC104209972, LOC104210031, LOC104210067, LOC104210144, LOC104210288, LOC104210392, LOC104210446, LOC104210476, LOC104210495, LOC104210614, LOC104210616, LOC104210628, LOC104210688, LOC104210707, LOC104210734, LOC104210741, LOC104210774, LOC104210865, LOC104210877, LOC104210882, LOC104210896, LOC104210922,
LOC104210930, LOC104210944, LOC104210954, LOC104210961, LOC104210989, LOC104211013, LOC104211027, LOC104211042, LOC104211054, LOC104211059, LOC104211102, LOC104211114, LOC104211136, LOC104211275, LOC104211290, LOC104211294, LOC104211316, LOC104211323, LOC104211421, LOC104211472, LOC104211558, LOC104211621, LOC104211641, LOC104211674, LOC104211729,
LOC104211782, LOC104211815, LOC104211823, LOC104211828, LOC104211839, LOC104211862, LOC104211879, LOC104211882, LOC104211892, LOC104211907, LOC104211915, LOC104211951, LOC104211980, LOC104212013, LOC104212016, LOC104212020, LOC104212029, LOC104212040, LOC104212053, LOC104212082, LOC104212108, LOC104212148, LOC104212187, LOC104212201, LOC104212207,
LOC104212209, LOC104212230, LOC104212261, LOC104212322, LOC104212339, LOC104212376, LOC104212438, LOC104212474, LOC104212505, LOC104212541, LOC104212546, LOC104212699, LOC104212703, LOC104212757, LOC104212773, LOC104212819, LOC104212824, LOC104212924, LOC104212929, LOC104213006, LOC104213036, LOC104213040, LOC104213083, LOC104213112, LOC104213131,
LOC104213154, LOC104213192, LOC104213279, LOC104213300, LOC104213318, LOC104213345, LOC104213355, LOC104213357, LOC104213381, LOC104213413, LOC104213508, LOC104213541, LOC104213552, LOC104213622, LOC104213663, LOC104213708, LOC104213780, LOC104213809, LOC104213853, LOC104213869, LOC104213879, LOC104213890, LOC104213900, LOC104213963, LOC104213965,
LOC104213988, LOC104214021, LOC104214045, LOC104214067, LOC104214087, LOC104214117, LOC104214119, LOC104214125, LOC104214132, LOC104214141, LOC104214230, LOC104214303, LOC104214359, LOC104214394, LOC104214399, LOC104214416, LOC104214423, LOC104214462, LOC104214521, LOC104214543, LOC104214546, LOC104214564, LOC104214597, LOC104214639, LOC104214666,
LOC104214682, LOC104214697, LOC104214859, LOC104214876, LOC104214894, LOC104214915, LOC104214956, LOC104215064, LOC104215081, LOC104215123, LOC104215148, LOC104215185, LOC104215278, LOC104215336, LOC104215342, LOC104215357, LOC104215437, LOC104215442, LOC104215486, LOC104215522, LOC104215529, LOC104215558, LOC104215595, LOC104215657, LOC104215668,
LOC104215738, LOC104215761, LOC104215772, LOC104215930, LOC104215952, LOC104215987, LOC104215991, LOC104216054, LOC104216065, LOC104216190, LOC104216305, LOC104216401, LOC104216534, LOC104216561, LOC104216645, LOC104216672, LOC104216686, LOC104216690, LOC104216732, LOC104216763, LOC104216774, LOC104216805, LOC104216820, LOC104216832, LOC104216842,
LOC104216989, LOC104217050, LOC104217107, LOC104217111, LOC104217256, LOC104217335, LOC104217385, LOC104217498, LOC104217502, LOC104217513, LOC104217553, LOC104217601, LOC104217614, LOC104217636, LOC104217744, LOC104217760, LOC104217791, LOC104217810, LOC104217835, LOC104217844, LOC104217925, LOC104217963, LOC104217982, LOC104218023, LOC104218085,
LOC104218087, LOC104218101, LOC104218119, LOC104218123, LOC104218140, LOC104218194, LOC104218234, LOC104218259, LOC104218276, LOC104218299, LOC104218322, LOC104218323, LOC104218427, LOC104218473, LOC104218562, LOC104218594, LOC104218613, LOC104218692, LOC104218731, LOC104218740, LOC104218751, LOC104218757, LOC104218758, LOC104218766, LOC104218773,
LOC104218790, LOC104218795, LOC104218847, LOC104218848, LOC104218882, LOC104218929, LOC104218934, LOC104218965, LOC104218983, LOC104219000, LOC104219078, LOC104219103, LOC104219182, LOC104219184, LOC104219209, LOC104219222, LOC104219248, LOC104219279, LOC104219324, LOC104219348, LOC104219417, LOC104219418, LOC104219463, LOC104219511, LOC104219516,
LOC104219551, LOC104219561, LOC104219575, LOC104219581, LOC104219590, LOC104219599, LOC104219639, LOC104219652, LOC104219713, LOC104219714, LOC104219744, LOC104219851, LOC104219860, LOC104219890, LOC104219930, LOC104220019, LOC104220141, LOC104220185, LOC104220215, LOC104220216, LOC104220236, LOC104220327, LOC104220341, LOC104220342, LOC104220362,
LOC104220378, LOC104220403, LOC104220415, LOC104220418, LOC104220454, LOC104220495, LOC104220518, LOC104220579, LOC104220614, LOC104220627, LOC104220711, LOC104220769, LOC104220788, LOC104220800, LOC104220827, LOC104220927, LOC104220930, LOC104220945, LOC104220951, LOC104220981, LOC104220986, LOC104221074, LOC104221199, LOC104221215, LOC104221286,
LOC104221295, LOC104221318, LOC104221367, LOC104221428, LOC104221436, LOC104221451, LOC104221524, LOC104221530, LOC104221587, LOC104221602, LOC104221608, LOC104221693, LOC104221697, LOC104221723, LOC104221761, LOC104221766, LOC104221799, LOC104221818, LOC104221834, LOC104221853, LOC104221855, LOC104221929, LOC104221930, LOC104221931, LOC104222008,
LOC104222051, LOC104222122, LOC104222154, LOC104222204, LOC104222228, LOC104222235, LOC104222243, LOC104222278, LOC104222284, LOC104222304, LOC104222324, LOC104222373, LOC104222374, LOC104222378, LOC104222579, LOC104222653, LOC104222717, LOC104222800, LOC104222808, LOC104222814, LOC104222867, LOC104222871, LOC104222903, LOC104222916, LOC104222952,
LOC104223022, LOC104223032, LOC104223041, LOC104223051, LOC104223104, LOC104223115, LOC104223126, LOC104223134, LOC104223148, LOC104223230, LOC104223322, LOC104223337, LOC104223371, LOC104223374, LOC104223428, LOC104223459, LOC104223478, LOC104223484, LOC104223624, LOC104223642, LOC104223666, LOC104223763, LOC104223777, LOC104223779, LOC104223799,
LOC104223844, LOC104223871, LOC104224079, LOC104224088, LOC104224089, LOC104224108, LOC104224113, LOC104224124, LOC104224177, LOC104224180, LOC104224183, LOC104224199, LOC104224208, LOC104224219, LOC104224220, LOC104224297, LOC104224354, LOC104224384, LOC104224416, LOC104224421, LOC104224431, LOC104224467, LOC104224491, LOC104224499, LOC104224521,
LOC104224573, LOC104224650, LOC104224658, LOC104224677, LOC104224697, LOC104224710, LOC104224722, LOC104224761, LOC104224877, LOC104224878, LOC104224945, LOC104224946, LOC104224960, LOC104224968, LOC104224982, LOC104225011, LOC104225045, LOC104225050, LOC104225053, LOC104225094, LOC104225105, LOC104225135, LOC104225155, LOC104225161, LOC104225197,
LOC104225252, LOC104225276, LOC104225304, LOC104225351, LOC104225353, LOC104225403, LOC104225404, LOC104225454, LOC104225470, LOC104225513, LOC104225523, LOC104225544, LOC104225648, LOC104225688, LOC104225736, LOC104225746, LOC104225838, LOC104225863, LOC104225919, LOC104225952, LOC104225991, LOC104225993, LOC104226025, LOC104226027, LOC104226081,
LOC104226082, LOC104226105, LOC104226110, LOC104226149, LOC104226166, LOC104226229, LOC104226262, LOC104226377, LOC104226398, LOC104226420, LOC104226429, LOC104226436, LOC104226545, LOC104226546, LOC104226585, LOC104226644, LOC104226657, LOC104226666, LOC104226692, LOC104226725, LOC104226743, LOC104226757, LOC104226799, LOC104226888, LOC104226986,
LOC104226987, LOC104227067, LOC104227068, LOC104227089, LOC104227130, LOC104227132, LOC104227158, LOC104227173, LOC104227190, LOC104227197, LOC104227340, LOC104227385, LOC104227445, LOC104227582, LOC104227675, LOC104227733, LOC104227784, LOC104227807, LOC104227829, LOC104227833, LOC104227871, LOC104227872, LOC104227911, LOC104227948, LOC104227950,
LOC104227959, LOC104228009, LOC104228078, LOC104228083, LOC104228170, LOC104228198, LOC104228223, LOC104228253, LOC104228283, LOC104228309, LOC104228333, LOC104228361, LOC104228375, LOC104228474, LOC104228579, LOC104228582, LOC104228599, LOC104228619, LOC104228631, LOC104228696, LOC104228712, LOC104228733, LOC104228809, LOC104228814, LOC104228835,
LOC104228865, LOC104228889, LOC104228890, LOC104228914, LOC104229036, LOC104229049, LOC104229058, LOC104229067, LOC104229097, LOC104229176, LOC104229227, LOC104229230, LOC104229256, LOC104229298, LOC104229303, LOC104229313, LOC104229321, LOC104229373, LOC104229480, LOC104229493, LOC104229499, LOC104229508, LOC104229575, LOC104229590, LOC104229659,
LOC104229694, LOC104229714, LOC104229850, LOC104229852, LOC104229896, LOC104229944, LOC104229954, LOC104230038, LOC104230041, LOC104230101, LOC104230125, LOC104230182, LOC104230261, LOC104230274, LOC104230278, LOC104230290, LOC104230298, LOC104230315, LOC104230321, LOC104230322, LOC104230324, LOC104230340, LOC104230361, LOC104230380, LOC104230383,
LOC104230390, LOC104230395, LOC104230459, LOC104230540, LOC104230586, LOC104230606, LOC104230624, LOC104230673, LOC104230693, LOC104230766, LOC104230791, LOC104230806, LOC104230819, LOC104230826, LOC104230909, LOC104230915, LOC104230926, LOC104230960, LOC104230981, LOC104231116, LOC104231233, LOC104231234, LOC104231276, LOC104231283, LOC104231306,
LOC104231389, LOC104231440, LOC104231491, LOC104231599, LOC104231622, LOC104231657, LOC104231658, LOC104231681, LOC104231687, LOC104231721, LOC104231755, LOC104231779, LOC104231838, LOC104231839, LOC104231852, LOC104231858, LOC104231867, LOC104231981, LOC104232022, LOC104232073, LOC104232078, LOC104232079, LOC104232135, LOC104232162, LOC104232185,
LOC104232280, LOC104232282, LOC104232302, LOC104232308, LOC104232357, LOC104232432, LOC104232466, LOC104232488, LOC104232489, LOC104232666, LOC104232667, LOC104232668, LOC104232725, LOC104232728, LOC104232846, LOC104232855, LOC104232904, LOC104232916, LOC104232922, LOC104232991, LOC104233012, LOC104233069, LOC104233075, LOC104233079, LOC104233093,
LOC104233105, LOC104233133, LOC104233149, LOC104233374, LOC104233448, LOC104233494, LOC104233511, LOC104233545, LOC104233657, LOC104233672, LOC104233683, LOC104233711, LOC104233786, LOC104233796, LOC104233813, LOC104233836, LOC104233864, LOC104233879, LOC104233899, LOC104233918, LOC104233932, LOC104234001, LOC104234013, LOC104234019, LOC104234025,
LOC104234045, LOC104234090, LOC104234097, LOC104234111, LOC104234212, LOC104234229, LOC104234271, LOC104234287, LOC104234289, LOC104234305, LOC104234319, LOC104234417, LOC104234473, LOC104234524, LOC104234586, LOC104234661, LOC104234666, LOC104234775, LOC104234817, LOC104234823, LOC104234833, LOC104234850, LOC104234859, LOC104234924, LOC104234983,
LOC104234991, LOC104234998, LOC104235065, LOC104235132, LOC104235140, LOC104235190, LOC104235239, LOC104235289, LOC104235336, LOC104235366, LOC104235439, LOC104235456, LOC104235559, LOC104235629, LOC104235672, LOC104235692, LOC104235710, LOC104235754, LOC104235755, LOC104235771, LOC104235783, LOC104235802, LOC104235816, LOC104235828, LOC104235846,
LOC104235867, LOC104235928, LOC104236092, LOC104236096, LOC104236101, LOC104236134, LOC104236161, LOC104236209, LOC104236210, LOC104236246, LOC104236298, LOC104236333, LOC104236354, LOC104236357, LOC104236416, LOC104236488, LOC104236519, LOC104236525, LOC104236536, LOC104236622, LOC104236631, LOC104236645, LOC104236654, LOC104236738, LOC104236744,
LOC104236753, LOC104236758, LOC104236783, LOC104236795, LOC104236837, LOC104236841, LOC104236842, LOC104236856, LOC104236913, LOC104236949, LOC104236967, LOC104237032, LOC104237044, LOC104237068, LOC104237082, LOC104237241, LOC104237348, LOC104237401, LOC104237402, LOC104237409, LOC104237441, LOC104237462, LOC104237466, LOC104237472, LOC104237498,
LOC104237596, LOC104237607, LOC104237626, LOC104237683, LOC104237722, LOC104237742, LOC104237746, LOC104237808, LOC104237913, LOC104237924, LOC104237965, LOC104237997, LOC104238038, LOC104238059, LOC104238066, LOC104238227, LOC104238242, LOC104238282, LOC104238290, LOC104238298, LOC104238322, LOC104238337, LOC104238338, LOC104238382, LOC104238422,
LOC104238434, LOC104238444, LOC104238453, LOC104238457, LOC104238461, LOC104238467, LOC104238608, LOC104238616, LOC104238628, LOC104238640, LOC104238677, LOC104238715, LOC104238783, LOC104238803, LOC104238820, LOC104238826, LOC104238842, LOC104238849, LOC104238878, LOC104238930, LOC104238936, LOC104238941, LOC104238957, LOC104238961, LOC104239034,
LOC104239104, LOC104239111, LOC104239121, LOC104239159, LOC104239168, LOC104239178, LOC104239200, LOC104239203, LOC104239218, LOC104239227, LOC104239245, LOC104239256, LOC104239267, LOC104239286, LOC104239323, LOC104239378, LOC104239422, LOC104239423, LOC104239518, LOC104239598, LOC104239651, LOC104239659, LOC104239663, LOC104239676, LOC104239720,
LOC104239742, LOC104239831, LOC104239873, LOC104239889, LOC104239893, LOC104239907, LOC104239915, LOC104239951, LOC104239952, LOC104239958, LOC104239960, LOC104239975, LOC104239987, LOC104240020, LOC104240136, LOC104240142, LOC104240217, LOC104240223, LOC104240263, LOC104240268, LOC104240350, LOC104240436, LOC104240508, LOC104240509, LOC104240563,
LOC104240620, LOC104240627, LOC104240658, LOC104240679, LOC104240681, LOC104240705, LOC104240736, LOC104240796, LOC104240826, LOC104240829, LOC104240841, LOC104240846, LOC104240860, LOC104240922, LOC104240995, LOC104241075, LOC104241076, LOC104241115, LOC104241137, LOC104241150, LOC104241199, LOC104241212, LOC104241218, LOC104241223, LOC104241237,
LOC104241245, LOC104241266, LOC104241276, LOC104241283, LOC104241287, LOC104241294, LOC104241384, LOC104241458, LOC104241474, LOC104241612, LOC104241654, LOC104241656, LOC104241684, LOC104241716, LOC104241729, LOC104241748, LOC104241782, LOC104241790, LOC104241803, LOC104241820, LOC104241843, LOC104241868, LOC104241875, LOC104241894, LOC104241896,
LOC104241917, LOC104241927, LOC104241944, LOC104241951, LOC104242011, LOC104242012, LOC104242016, LOC104242034, LOC104242042, LOC104242072, LOC104242076, LOC104242084, LOC104242106, LOC104242292, LOC104242295, LOC104242395, LOC104242402, LOC104242566, LOC104242576, LOC104242577, LOC104242609, LOC104242684, LOC104242706, LOC104242828, LOC104242830,
LOC104242846, LOC104242860, LOC104242871, LOC104242880, LOC104242995, LOC104243017, LOC104243038, LOC104243039, LOC104243084, LOC104243092, LOC104243155, LOC104243168, LOC104243186, LOC104243190, LOC104243236, LOC104243305, LOC104243351, LOC104243369, LOC104243520, LOC104243521, LOC104243557, LOC104243582, LOC104243665, LOC104243666, LOC104243726,
LOC104243739, LOC104243790, LOC104243828, LOC104243859, LOC104243924, LOC104243929, LOC104243976, LOC104244000, LOC104244023, LOC104244115, LOC104244131, LOC104244134, LOC104244186, LOC104244232, LOC104244256, LOC104244264, LOC104244268, LOC104244367, LOC104244381, LOC104244383, LOC104244386, LOC104244387, LOC104244391, LOC104244503, LOC104244604,
LOC104244681, LOC104244686, LOC104244703, LOC104244816, LOC104244829, LOC104244838, LOC104244853, LOC104244866, LOC104244892, LOC104244945, LOC104245014, LOC104245125, LOC104245157, LOC104245173, LOC104245253, LOC104245276, LOC104245303, LOC104245339, LOC104245366, LOC104245400, LOC104245417, LOC104245425, LOC104245442, LOC104245444, LOC104245506,
LOC104245520, LOC104245523, LOC104245531, LOC104245590, LOC104245656, LOC104245662, LOC104245664, LOC104245700, LOC104245721, LOC104245738, LOC104245893, LOC104245935, LOC104245976, LOC104246053, LOC104246091, LOC104246135, LOC104246151, LOC104246303, LOC104246315, LOC104246320, LOC104246380, LOC104246390, LOC104246395, LOC104246410, LOC104246433,
LOC104246448, LOC104246584, LOC104246610, LOC104246704, LOC104246718, LOC104246824, LOC104246834, LOC104246842, LOC104246893, LOC104246913, LOC104246924, LOC104246945, LOC104246948, LOC104246980, LOC104246991, LOC104247016, LOC104247097, LOC104247155, LOC104247177, LOC104247236, LOC104247237, LOC104247260, LOC104247272, LOC104247298, LOC104247311,
LOC104247322, LOC104247340, LOC104247343, LOC104247367, LOC104247375, LOC104247415, LOC104247519, LOC104247552, LOC104247554, LOC104247571, LOC104247701, LOC104247739, LOC104247746, LOC104247837, LOC104247855, LOC104247861, LOC104248001, LOC104248027, LOC104248031, LOC104248045, LOC104248057, LOC104248078, LOC104248130, LOC104248131, LOC104248156,
LOC104248160, LOC104248166, LOC104248242, LOC104248281, LOC104248303, LOC104248398, LOC104248426, LOC104248446, LOC104248490, LOC104248494, LOC104248509, LOC104248589, LOC104248625, LOC104248751, LOC104248795, LOC104248816, LOC104248841, LOC104248864, LOC104248868, LOC104248968, LOC104249021, LOC104249109, LOC104249237, LOC104249264, LOC104249278,
LOC104249294, LOC104249360, LOC104249389, LOC104249457, LOC104249463, LOC104249476, LOC104249537, LOC104249538, LOC104249554, LOC104249658, LOC104249691, LOC104249711, LOC104249734, LOC104249739, LOC104249746, LOC104249753, LOC104249754, LOC104249756, LOC104249780, LOC104249836, LOC104249855, LOC104249888, LOC104249910, LOC104249982, LOC104250010,
LOC104250105, LOC104250114, LOC104250176, psbI, TRNAA-CGC, TRNAC-GCA, TRNAD-GUC, TRNAE-CUC, TRNAI-AAU, TRNAL-CAG, TRNAN-GUU, TRNAQ-UUG, TRNAR-CCG, TRNAR-UCG, TRNAS-AGA, TRNAV-UAC, trnQ

Regulon: LOC104238434 targets
